LPS core biosynthesis in Chlorobaculum limnaeum

Class: Bacterial outer membrane biogenesis. Proteins placed by automatic annotation (unreviewed entries).

Member: lipid IVA 3-deoxy-D-manno-octulosonic acid transferase (EC 2.4.99.12). Genes: BIU88_08045 (A0A1D8CYV7)
  lipid IVA (E. coli) + CMP-3-deoxy-beta-D-manno-octulosonate = alpha-Kdo-(2->6)-lipid IVA (E. coli) + CMP + H(+) [RHEA:28066]
